Pathway: Monobactam biosynthesis - Vulcanisaeta moutnovskia
KEGG pathway vmo00261
Organism: Vulcanisaeta moutnovskia (Prokaryotes > Archaea > Thermoproteota > Vulcanisaeta)
Genes are placed on KEGG's reference pathway by orthology. The organism may not use every step.
Class: Metabolism > Biosynthesis of other secondary metabolites

Monobactams are beta-lactam antibiotics containing a monocyclic beta-lactam nucleus, which is structurally different from penicillin and cephalosporin core structures with another fused ring. This diagram shows biosynthesis of nocardicin A, a naturally occurring monobactam, via the pentapeptide formed by condensation of L-4-hydroxyphenylglycine (L-pHPG), L-arginine and L-serine. Other naturally occurring monobactams are also shown but the biosynthetic pathway is not yet fully characterized. Sulfazecin and other 3-aminomonobactamic acid derivatives are derived from serine or threonine, and tabtoxinine-beta-lactam is a phytotoxin. Aztreonam, a synthetic monobactam originally isolated as SQ 26,180 from Chromobacterium violaceum, is the first clinically used monobactam.

Reactions:
* L-Aspartate => 4-Phospho-L-aspartate. ATP + L-Aspartate <=> ADP + 4-Phospho-L-aspartate (R00480, EC 2.7.2.4). Catalysed by aspartate kinase: VMUT_1528.
* Sulfate => Adenylyl sulfate. ATP + Sulfate <=> Diphosphate + Adenylyl sulfate (R00529, EC 2.7.7.4). Catalysed by sulfate adenylyltransferase: VMUT_0492.

Other genes on the map:
* VMUT_1529: aspartate-semialdehyde dehydrogenase [K00133; EC 1.2.1.11]
